One subsystem of KBase model GCF_000969885.1, a genome-scale metabolic model of Methanosarcina thermophila TM-1: 4 reactions and 4 genes.
The model file names no subsystems; reactions are grouped by the subsystem or pathway that their identifiers have in BiGG, VMH, KEGG or MetaCyc, so a group may be only a fragment of its pathway.

1. D-ribose-5-phosphate aldose-ketose-isomerase, EC 5.3.1.6
   ribose-5-phosphate <-> D-Ribulose5-phosphate  (cytosol)
   Genes: rpiA [MSTHT_RS04075]

2. D-arabino-hex-3-ulose-6-phosphate formaldehyde-lyase (D-ribulose-5-phosphate-forming), EC 4.1.2.43
   Formaldehyde + D-Ribulose5-phosphate <-> D-arabino-6-Phospho-hex-3-ulose  (cytosol)
   Genes: hxlA [MSTHT_RS08745] and MSTHT_RS09405

3. ATP:D-ribose-5-phosphate diphosphotransferase, EC 2.7.6.1
   ATP + ribose-5-phosphate <-> AMP + H+ + PRPP  (cytosol)
   Genes: MSTHT_RS13070

4. sedoheptulose-7-phosphate:D-glyceraldehyde-3-phosphate glyceronetransferase, EC 2.2.1.2
   D-fructose-6-phosphate + D-Erythrose4-phosphate -> Glyceraldehyde3-phosphate + Sedoheptulose7-phosphate  (cytosol)

Subsystem: Pentose phosphate pathway